Hopanoid biosynthesis in Weizmannia acidilactici

Class: Secondary metabolite biosynthesis. Proteins placed by automatic annotation (unreviewed entries).

Other members. Genes: BpJC7_20970 (A0A5J4JP49)
